Pyrimidine biosynthesis in Jeotgalibaca dankookensis EX-07

Genome GCF_002005405.1 (Bacilli); 4 of 10 orthologous groups present.

- PyrE, Orotate phosphoribosyltransferase (COG0461; EC 2.4.2.10): BW727_RS04055 (WP_062469317.1, 209 aa)
  orotidine 5'-phosphate + diphosphate = orotate + 5-phospho-alpha-D-ribose 1-diphosphate
- PyrF, Orotidine-5'-phosphate decarboxylase (COG0284; EC 4.1.1.23): BW727_RS04050 (WP_062469457.1, 238 aa)
  orotidine 5'-phosphate + H(+) = UMP + CO2
- Adk, Adenylate kinase (COG0563; EC 2.7.4.3): BW727_RS07205 (WP_062470722.1, 216 aa)
  AMP + ATP = 2 ADP
- PyrH, Uridylate kinase (COG0528; EC 2.7.4.22): BW727_RS03950 (WP_062469375.1, 241 aa)
  UMP + ATP = UDP + ADP
Not found in this genome: PyrB (COG0540), PyrC (COG0418), AllB (COG0044), PyrD (COG0167), Ndk (COG0105), PyrG (COG0504)
